Organism: Setaria viridis
Source: MapMan bin assignment (PLAZA 5.0)

Genes assigned to this bin (1):
- LOC117845369 (phosphoribosylaminoimidazole-succinocarboxamide synthase, chloroplastic)

MapMan bin: Nucleotide metabolism > purines > ribonucleotide (RN) anabolism > N-succinyl 5-aminoimidazole-4-carboxamide RN synthase
Identifier: 6.1.1.7
Parent bin: Nucleotide metabolism > purines > ribonucleotide (RN) anabolism
